Organism: Xylophilus ampelinus. Proteins placed by automatic annotation (unreviewed entries).

Member: glucose-1-phosphate adenylyltransferase (EC 2.7.7.27). Genes: glgC (DFQ15_13111, A0A318SHM8), glgC (DFQ15_10542, A0A318SIG4)
  alpha-D-glucose 1-phosphate + ATP + H(+) = ADP-alpha-D-glucose + diphosphate [RHEA:12120]
Member: starch synthase (EC 2.4.1.21). Genes: glgA (DFQ15_1317, A0A318SC37)
  [(1->4)-alpha-D-glucosyl](n) + ADP-alpha-D-glucose = [(1->4)-alpha-D-glucosyl](n+1) + ADP + H(+) [RHEA:18189]
Other members. Genes: glgB (DFQ15_13112, A0A318SIE5)

Pathway: glycogen biosynthesis (glycan biosynthesis) in Xylophilus ampelinus.
